urea cycle in Fucus serratus
Subsystem of 16bestgem Fucus serratus MALE, a genome-scale metabolic model of Fucus serratus. It holds 5 reactions and 14 genes.

reaction | equation | compartment | EC | gene rule | PMID
RXN-13202: rxn07456 | 2 ATP + hydrogencarbonate + ammonium -> phosphate + 2 H+ + 2 ADP + carbamoyl phosphate | cytosol | - | (F_serratus_M_contig301_9777_1) or (F_serratus_M_contig1307_2304_1) or (F_serratus_M_contig661_17606_1) | -
ORNCARBAMTRANSFER-RXN: Carbamoyl-phosphate:L-ornithine carbamoyltransferase | L-ornithine + carbamoyl phosphate <-> H+ + L-citrulline + phosphate | cytosol | - | (F_serratus_M_contig1988_5858_1) or (F_serratus_M_contig134_2527_1) | -
ARGSUCCINSYN-RXN: L-Citrulline:L-aspartate ligase (AMP-forming) | L-aspartate + L-citrulline + ATP -> H+ + L-arginino-succinate + diphosphate + AMP | cytosol | - | F_serratus_M_contig2239_6977_1 | -
ARGSUCCINLYA-RXN: N-(L-Argininosuccinate) arginie-lyase | L-arginino-succinate <-> L-arginine + fumarate | cytosol | - | (F_serratus_M_contig1002_142_1 and F_serratus_M_contig130_2222_1) or (F_serratus_M_contig1614_4075_1) | -
ARGINASE-RXN: L-Arginine amidinohydrolase | H2O + L-arginine <-> urea + L-ornithine | cytosol | - | (F_serratus_M_contig97_21010_1) or (F_serratus_M_contig428_13125_1) or (F_serratus_M_contig884_20220_1) or (F_serratus_M_contig327_10497_1) or (F_serratus_M_contig841_19792_1) | -

Genes: F_serratus_M_contig97_21010_1, F_serratus_M_contig428_13125_1, F_serratus_M_contig884_20220_1, F_serratus_M_contig327_10497_1, F_serratus_M_contig841_19792_1, F_serratus_M_contig1002_142_1, F_serratus_M_contig130_2222_1, F_serratus_M_contig1614_4075_1, F_serratus_M_contig2239_6977_1, F_serratus_M_contig1988_5858_1, F_serratus_M_contig134_2527_1, F_serratus_M_contig301_9777_1, F_serratus_M_contig1307_2304_1, F_serratus_M_contig661_17606_1